Organism: Acinetobacter boissieri. Proteins placed by automatic annotation (unreviewed entries).

Sub-pathway: CMP-3-deoxy-D-manno-octulosonate from 3-deoxy-D-manno-octulosonate and CTP
Step 1 of 1: 3-deoxy-manno-octulosonate cytidylyltransferase (EC 2.7.7.38). Genes: kdsB (SAMN05421733_109104, A0A1G6J1H1)
  3-deoxy-alpha-D-manno-oct-2-ulosonate + CTP = CMP-3-deoxy-beta-D-manno-octulosonate + diphosphate [RHEA:23448]

Pathway: CMP-3-deoxy-D-manno-octulosonate biosynthesis (nucleotide-sugar biosynthesis) in Acinetobacter boissieri.
